Pathway: Pantothenate and CoA biosynthesis - Bradyrhizobium betae
KEGG pathway bbet00770
Organism: Bradyrhizobium betae (Prokaryotes > Bacteria > Alphaproteobacteria > Bradyrhizobium)
Genes are placed on KEGG's reference pathway by orthology. The organism may not use every step.
Class: Metabolism > Metabolism of cofactors and vitamins

Coenzyme A biosynthesis, pantothenate => CoA (module M00120, complete in this genome):
1. Pantothenate => D-4'-Phosphopantothenate. ATP + Pantothenate <=> ADP + D-4'-Phosphopantothenate (R03018, EC 2.7.1.33). Catalysed by type I pantothenate kinase: F8237_15340.
2. D-4'-Phosphopantothenate => (R)-4'-Phosphopantothenoyl-L-cysteine. CTP + D-4'-Phosphopantothenate + L-Cysteine <=> CMP + Diphosphate + (R)-4'-Phosphopantothenoyl-L-cysteine (R04231, EC 6.3.2.5). Catalysed by phosphopantothenoylcysteine decarboxylase / phosphopantothenate---cysteine ligase: coaBC (F8237_14805).
3. (R)-4'-Phosphopantothenoyl-L-cysteine => Pantetheine 4'-phosphate. (R)-4'-Phosphopantothenoyl-L-cysteine <=> Pantetheine 4'-phosphate + CO2 (R03269, EC 4.1.1.36). Catalysed by phosphopantothenoylcysteine decarboxylase / phosphopantothenate---cysteine ligase: coaBC.
4. Pantetheine 4'-phosphate <=> Dephospho-CoA. ATP + Pantetheine 4'-phosphate <=> Diphosphate + Dephospho-CoA (R03035, EC 2.7.7.3). Catalysed by pantetheine-phosphate adenylyltransferase: coaD (F8237_32125).
5. Dephospho-CoA => CoA. ATP + Dephospho-CoA <=> ADP + CoA (R00130, EC 2.7.1.24). Catalysed by dephospho-CoA kinase: F8237_15420.

Pantothenate biosynthesis, valine/L-aspartate => pantothenate (module M00119, partly present):
1. L-Valine <=> 3-Methyl-2-oxobutanoic acid. L-Valine + 2-Oxoglutarate <=> 3-Methyl-2-oxobutanoic acid + L-Glutamate (R01214, EC 2.6.1.42). Catalysed by branched-chain amino acid aminotransferase: F8237_10020, F8237_17175.
2. 3-Methyl-2-oxobutanoic acid => 2-Dehydropantoate. Reaction R01226. No gene is listed for this step.
3. 2-Dehydropantoate <=> (R)-Pantoate. (R)-Pantoate + NADP+ <=> 2-Dehydropantoate + NADPH + H+ (R02472, EC 1.1.1.169). Catalysed by 2-dehydropantoate 2-reductase: F8237_04315, panE (F8237_15660), F8237_17590, F8237_17910, panE (F8237_32355).
4. New starting compound: L-Aspartate => beta-Alanine. Reaction R00489. No gene is listed for this step.
5. (R)-Pantoate + beta-Alanine => Pantothenate. ATP + (R)-Pantoate + beta-Alanine <=> AMP + Diphosphate + Pantothenate (R02473, EC 6.3.2.1). Catalysed by pantoate--beta-alanine ligase: F8237_30115.

Further reactions:
- 3-Aminopropanal => beta-Alanine. 3-Aminopropanal + NAD+ + H2O <=> beta-Alanine + NADH + H+ (R00904, EC 1.2.1.3). Catalysed by aldehyde dehydrogenase (NAD+): F8237_03385, F8237_05905, F8237_10680, F8237_17795.
- Pantetheine 4'-phosphate <=> Dephospho-CoA. Dephospho-CoA + H2O <=> Pantetheine 4'-phosphate + AMP (R03036, EC 3.6.1.9). Catalysed by nucleoside triphosphate diphosphatase: mazG (F8237_33510).
- CoA + Apo-[acyl-carrier protein] => Acyl-carrier protein + Adenosine 3',5'-bisphosphate. CoA + Apo-[acyl-carrier protein] <=> Adenosine 3',5'-bisphosphate + Acyl-carrier protein (R01625, EC 2.7.8.7, 2.7.8.-). Catalysed by holo-[acyl-carrier protein] synthase: F8237_30545; 4'-phosphopantetheinyl transferase: F8237_08590.
- Pyruvate => (S)-2-Acetolactate. (S)-2-Acetolactate + CO2 <=> 2 Pyruvate (R00226, EC 2.2.1.6). Catalysed by acetolactate synthase I/II/III large subunit: F8237_01485, F8237_05265, F8237_06410, F8237_08940, F8237_22655, F8237_24270; acetolactate synthase I/III small subunit: ilvN (F8237_24280).
- (S)-2-Acetolactate => (R)-2,3-Dihydroxy-3-methylbutanoate. (R)-2,3-Dihydroxy-3-methylbutanoate + NADP+ <=> (S)-2-Acetolactate + NADPH + H+ (R04439, EC 1.1.1.86). Catalysed by ketol-acid reductoisomerase: ilvC (F8237_24290).
- (R)-2,3-Dihydroxy-3-methylbutanoate => 3-Methyl-2-oxobutanoic acid. (R)-2,3-Dihydroxy-3-methylbutanoate <=> 3-Methyl-2-oxobutanoic acid + H2O (R04441, EC 4.2.1.9). Catalysed by dihydroxy-acid dehydratase: ilvD (F8237_18115), F8237_25990, ilvD (F8237_31830), ilvD (F8237_32640).
- 3-Ureidopropionate => beta-Alanine. 3-Ureidopropionate + H2O <=> beta-Alanine + CO2 + Ammonia (R00905, EC 3.5.1.6). Catalysed by beta-ureidopropionase / N-carbamoyl-L-amino-acid hydrolase: F8237_05495, F8237_25090.
- Pantetheine => Pantetheine 4'-phosphate. ATP + Pantetheine <=> ADP + Pantetheine 4'-phosphate (R02971, EC 2.7.1.33). Catalysed by type I pantothenate kinase: F8237_15340.
- N-((R)-Pantothenoyl)-L-cysteine => (R)-4'-Phosphopantothenoyl-L-cysteine. ATP + N-((R)-Pantothenoyl)-L-cysteine <=> ADP + (R)-4'-Phosphopantothenoyl-L-cysteine (R04391, EC 2.7.1.33). Catalysed by type I pantothenate kinase: F8237_15340.

Modules complete in this genome:
- Valine/isoleucine biosynthesis, pyruvate => valine / 2-oxobutanoate => isoleucine (M00019)
- Coenzyme A biosynthesis, pantothenate => CoA (M00120)
